Organism: Kordiimonas lacus. Proteins placed by automatic annotation (unreviewed entries).

Sub-pathway: isocitrate from oxaloacetate
Step 1 of 2: citrate synthase (unknown stereospecificity) (EC 2.3.3.16); citrate (Si)-synthase (EC 2.3.3.1). Genes: SAMN04488071_1063 (A0A1G6WF77)
  oxaloacetate + acetyl-CoA + H2O = citrate + CoA + H(+) [RHEA:16845]
Step 2 of 2: aconitate hydratase (EC 4.2.1.3); 2-methylisocitrate dehydratase (EC 4.2.1.99). Genes: SAMN04488071_0382 (A0A1G6TVW9)
  citrate = D-threo-isocitrate [RHEA:10336]
  (2S,3R)-3-hydroxybutane-1,2,3-tricarboxylate = 2-methyl-cis-aconitate + H2O [RHEA:17941]

Sub-pathway: succinate from succinyl-CoA (ligase route)
Step 1 of 1: succinate--CoA ligase (ADP-forming) (EC 6.2.1.5); succinate--CoA ligase (GDP-forming) (EC 6.2.1.4). Genes: sucD (SAMN04488071_1932, A0A1G6ZSL3)
  succinate + ATP + CoA = succinyl-CoA + ADP + phosphate [RHEA:17661]
  GTP + succinate + CoA = succinyl-CoA + GDP + phosphate [RHEA:22120]
Step 1 of 1: succinate--CoA ligase (ADP-forming) (EC 6.2.1.5); succinate--CoA ligase (GDP-forming) (EC 6.2.1.4); malate--CoA ligase (EC 6.2.1.9). Genes: sucC (SAMN04488071_1931, A0A1G6ZTA7)
  succinate + ATP + CoA = succinyl-CoA + ADP + phosphate [RHEA:17661]
  GTP + succinate + CoA = succinyl-CoA + GDP + phosphate [RHEA:22120]
  (S)-malate + ATP + CoA = (S)-malyl-CoA + ADP + phosphate [RHEA:26193]

Sub-pathway: fumarate from succinate (eukaryal route)
Step 1 of 1: succinate dehydrogenase (EC 1.3.5.1). Genes: SAMN04488071_1913 (A0A1G6ZQS3), SAMN04488071_1914 (A0A1G6ZQX0)
  a quinone + succinate = fumarate + a quinol [RHEA:40523]

Sub-pathway: (S)-malate from fumarate
Step 1 of 1: fumarate hydratase (EC 4.2.1.2). Genes: fumC (SAMN04488071_1292, A0A1G6XMJ8)
  (S)-malate = fumarate + H2O [RHEA:12460]

Not placed at a step:
Other members. Genes: SAMN04488071_1912 (A0A1G6ZQN6)

Pathway: tricarboxylic acid cycle (carbohydrate metabolism) in Kordiimonas lacus.
